Transport in Sphingomonas azotifigens NBRC 15497
Subsystem of EMBL GEMs Sphingomonas azotifigens NBRC 15497, a genome-scale metabolic model of Sphingomonas azotifigens NBRC 15497. It holds 61 reactions and 32 genes.
The model file names no subsystems; reactions are grouped by the subsystem or pathway that their identifiers have in BiGG, VMH, KEGG or MetaCyc, so a group may be only a fragment of its pathway.

1. 2 Phosphoglycolate transport inout via proton symport (2PGLYCt6)
   H+ [extracellular space] + 2-Phosphoglycolate [extracellular space] <=> 2-Phosphoglycolate [cytosol] + H+ [cytosol]

2. N-Acetyl-D-glucosamine transport via PEP:Pyr PTS (ACGApts)
   Phosphoenolpyruvate [cytosol] + N-Acetyl-D-glucosamine [extracellular space] => N-Acetyl-D-glucosamine 6-phosphate [cytosol] + Pyruvate [cytosol]
   Genes: WP_084581662.1 and WP_084583442.1 and WP_084583514.1

3. Adenosine transport in via proton symport (ADNt2)
   Adenosine [extracellular space] + H+ [extracellular space] => Adenosine [cytosol] + H+ [cytosol]
   Genes: WP_084582764.1

4. L-arabinose transport via proton symport (ARBt2r)
   L-Arabinose [extracellular space] + H+ [extracellular space] <=> L-Arabinose [cytosol] + H+ [cytosol]
   Genes: WP_084579091.1

5. L aspartate reversible transport via proton symport (ASPt2r)
   L-Aspartate [extracellular space] + H+ [extracellular space] <=> L-Aspartate [cytosol] + H+ [cytosol]
   Genes: WP_084579937.1

6. R R  butanediol transport (BTDt_RR)
   R R 2 3 Butanediol [cytosol] <=> R R 2 3 Butanediol [extracellular space]

7. Cobalt (Co+2) transport via diffusion (extracellular to cytoplasm) (COBALTt5)
   Co2+ [cytosol] <=> Co2+ [extracellular space]
   Genes: WP_084583541.1

8. Copper transport via ABC system (Cuabc), EC 3.6.3.4
   ATP [cytosol] + H2O [cytosol] + Cu2+ [extracellular space] => ADP [cytosol] + Cu2+ [cytosol] + H+ [cytosol] + Phosphate [cytosol]

9. Cytidine transport in via proton symport (CYTDt2)
   Cytidine [extracellular space] + H+ [extracellular space] => Cytidine [cytosol] + H+ [cytosol]
   Genes: WP_084582764.1

10. Diacetyl transport out via proton antiport (DACTt3)
   H+ [extracellular space] + Diacetyl [cytosol] => H+ [cytosol] + Diacetyl [extracellular space]

11. Dextrin transport in via proton symport (DEXTRINt2)
   H+ [extracellular space] + Dextrin [extracellular space] => H+ [cytosol] + Dextrin [cytosol]

12. Dihydroxyacetone transport via facilitated diffusion (DHAt)
   Dihydroxyacetone [extracellular space] <=> Dihydroxyacetone [cytosol]

13. Iron (II) transport via ABC system (FE2abc)
   ATP [cytosol] + H2O [cytosol] + Fe2+ [extracellular space] => ADP [cytosol] + Fe2+ [cytosol] + H+ [cytosol] + Phosphate [cytosol]
   Genes: WP_084580893.1

14. Iron  III  dicitrate transport via ABC system (FEDCabc)
   ATP [cytosol] + H2O [cytosol] + 2 Citrate [extracellular space] + Fe3+ [extracellular space] => ADP [cytosol] + 2 Citrate [cytosol] + Fe3+ [cytosol] + H+ [cytosol] + Phosphate [cytosol]
   Genes: WP_084582271.1

15. Folate transport via proton simport (FOLt)
   H+ [extracellular space] + Folate [extracellular space] <=> H+ [cytosol] + Folate [cytosol]

16. D-fructose transport via PEP:Pyr PTS (FRUpts)
   Phosphoenolpyruvate [cytosol] + D-Fructose [extracellular space] => D-Fructose 1-phosphate [cytosol] + Pyruvate [cytosol]
   Genes: WP_084582457.1

17. D-fructose transport in via proton symport (periplasm) (FRUt3)
   D-Fructose [periplasm] + H+ [periplasm] => D-Fructose [cytosol] + H+ [cytosol]
   Genes: WP_084581944.1

18. Fumarate reversible transport via symport (FUMt2r)
   Fumarate [extracellular space] + H+ [extracellular space] <=> Fumarate [cytosol] + H+ [cytosol]
   Genes: WP_084579937.1

19. D-galactonate transport via proton symport, reversible (GALCTNt2r)
   D-Galactonate [extracellular space] + H+ [extracellular space] <=> D-Galactonate [cytosol] + H+ [cytosol]
   Genes: WP_084582996.1

20. D galactose transport in via proton symport (GALt2)
   D-Galactose [extracellular space] + H+ [extracellular space] => D-Galactose [cytosol] + H+ [cytosol]
   Genes: WP_084583055.1

21. D-galacturonate transport via proton symport, reversible (GALURt2r)
   D-Galacturonate [extracellular space] + H+ [extracellular space] <=> D-Galacturonate [cytosol] + H+ [cytosol]
   Genes: WP_084582855.1

22. D-gluconate transport via proton symport, reversible (GLCNt2r)
   D-Gluconate [extracellular space] + H+ [extracellular space] <=> D-Gluconate [cytosol] + H+ [cytosol]
   Genes: WP_084583068.1

23. D-glucuronate transport via proton symport, reversible (GLCURt2r)
   D-Glucuronate [extracellular space] + H+ [extracellular space] <=> D-Glucuronate [cytosol] + H+ [cytosol]
   Genes: WP_084582855.1

24. Glucan transport via ATP transporter (GLUCAN2abc)
   ATP [cytosol] + H2O [cytosol] + Beta-1,3/1,4-glucan (Barley, n=6, Glc beta1->3,4 Glc) [extracellular space] => ADP [cytosol] + H+ [cytosol] + Phosphate [cytosol] + Beta-1,3/1,4-glucan (Barley, n=6, Glc beta1->3,4 Glc) [cytosol]

25. Glucan transport via ATP transporter (GLUCANabc)
   ATP [cytosol] + H2O [cytosol] + Beta-1,3/1,4-glucan (Barley, n=4, Glc beta1->3,4 Glc) [extracellular space] => ADP [cytosol] + H+ [cytosol] + Phosphate [cytosol] + Beta-1,3/1,4-glucan (Barley, n=4, Glc beta1->3,4 Glc) [cytosol]

26. L glutamate transport via proton symport  reversible (GLUt2r)
   L-Glutamate [extracellular space] + H+ [extracellular space] <=> L-Glutamate [cytosol] + H+ [cytosol]
   Genes: WP_084579937.1 or WP_084583744.1

27. Na+/glutamate symport (GLUt4)
   L-Glutamate [extracellular space] + Sodium [extracellular space] => L-Glutamate [cytosol] + Sodium [cytosol]
   Genes: WP_084579937.1

28. Glycine betaine transport via proton symport, reversible (GLYBt2r)
   Glycine betaine [extracellular space] + H+ [extracellular space] <=> Glycine betaine [cytosol] + H+ [cytosol]

29. Hexadecanoate transport via proton symport (HDCAt2pp)
   H+ [periplasm] + Hexadecanoate (n-C16:0) [periplasm] => H+ [cytosol] + Hexadecanoate (n-C16:0) [cytosol]
   Genes: WP_084582744.1

30. Hexanesulfonate transport via ABC system (HEXSabc)
   ATP [cytosol] + H2O [cytosol] + Hexanesulfonate [extracellular space] => ADP [cytosol] + H+ [cytosol] + Phosphate [cytosol] + Hexanesulfonate [cytosol]

31. L LACt3 (L_LACt3)
   L-Lactate [cytosol] + H+ [extracellular space] => H+ [cytosol] + L-Lactate [extracellular space]
   Genes: WP_084583507.1

32. Laminoribiose transport via ABC-transporter (LMN2abc)
   ATP [cytosol] + H2O [cytosol] + Laminaribiose [extracellular space] => ADP [cytosol] + H+ [cytosol] + Phosphate [cytosol] + Laminaribiose [cytosol]

33. L malate reversible transport via proton symport (MALt2r)
   H+ [extracellular space] + L-Malate [extracellular space] <=> H+ [cytosol] + L-Malate [cytosol]
   Genes: WP_084579937.1

34. Malate transport via diffusion (periplasm to cytosol) (MALtpp)
   H+ [periplasm] + L-Malate [periplasm] <=> H+ [cytosol] + L-Malate [cytosol]

35. Maltohexaose transport via ABC system (MALTHXabc)
   ATP [cytosol] + H2O [cytosol] + Maltohexaose [extracellular space] => ADP [cytosol] + H+ [cytosol] + Maltohexaose [cytosol] + Phosphate [cytosol]

36. Mannotetraose transport via ABC transporter (MANTTRabc)
   ATP [cytosol] + H2O [cytosol] + Mannotetraose [extracellular space] => ADP [cytosol] + H+ [cytosol] + Phosphate [cytosol] + Mannotetraose [cytosol]

37. Magnesium transport in/out via permease (no H+) (MGt5)
   Magnesium [extracellular space] => Magnesium [cytosol]
   Genes: WP_084583541.1 or WP_084584217.1

38. Manganese transport in via proton symport (MNt2)
   H+ [extracellular space] + Mn2+ [extracellular space] => H+ [cytosol] + Mn2+ [cytosol]
   Genes: WP_084583474.1

39. Sodium proton antiporter (H:NA is 2) (NAt3_2)
   Sodium [cytosol] + 2 H+ [extracellular space] => 2 H+ [cytosol] + Sodium [extracellular space]
   Genes: WP_084582484.1

40. Nickel transport via ABC system (NIabc), EC 3.6.3.24
   ATP [cytosol] + H2O [cytosol] + Nickel [extracellular space] => ADP [cytosol] + H+ [cytosol] + Nickel [cytosol] + Phosphate [cytosol]
   Genes: WP_084580914.1 or (WP_084583681.1 and WP_084584468.1)

41. Nitrate transport in via proton symport (NO3t2)
   H+ [extracellular space] + Nitrate [extracellular space] => H+ [cytosol] + Nitrate [cytosol]
   Genes: WP_084584508.1

42. O-antigen unit (O5) translocase (OAO5t3pp)
   H+ [periplasm] + Undecaprenyl diphosphate galactose-rhamnose-mannose-abequose-acetyl [cytosol] => H+ [cytosol] + Undecaprenyl diphosphate galactose-rhamnose-mannose-abequose-acetyl [periplasm]

43. O-antigen unit (O5) translocase (OAO5t3ex)
   Undecaprenyl diphosphate galactose-rhamnose-mannose-abequose-acetyl [periplasm] => Undecaprenyl diphosphate galactose-rhamnose-mannose-abequose-acetyl [extracellular space]

44. Octadecanoate transport via proton symport (OCDCAt2pp)
   H+ [periplasm] + Octadecanoate (n-C18:0) [periplasm] => H+ [cytosol] + Octadecanoate (n-C18:0) [cytosol]
   Genes: WP_084581423.1

45. Octadecenoate transport via proton symport (OCDCEAt2pp)
   H+ [periplasm] + Octadecenoate (n-C18:1) [periplasm] => H+ [cytosol] + Octadecenoate (n-C18:1) [cytosol]
   Genes: WP_084581423.1

46. Phosphate transport via ABC system (PIabc), EC 3.6.3.27
   ATP [cytosol] + H2O [cytosol] + Phosphate [extracellular space] => ADP [cytosol] + H+ [cytosol] + 2 Phosphate [cytosol]
   Genes: WP_084581978.1

47. Raffinose transport in via proton symport (RAFFINt2)
   H+ [extracellular space] + Raffinose [extracellular space] => H+ [cytosol] + Raffinose [cytosol]

48. SKMt2
   H+ [extracellular space] + Shikimate [extracellular space] <=> H+ [cytosol] + Shikimate [cytosol]
   Genes: WP_084583172.1

49. Sulfur diffusion (St)
   Sulfur [extracellular space] <=> Sulfur [cytosol]
   Genes: none (spontaneous)

50. Sucrose transport via PEP:Pyr PTS (SUCpts)
   Phosphoenolpyruvate [cytosol] + Sucrose [extracellular space] => Pyruvate [cytosol] + Sucrose 6-phosphate [cytosol]

51. Sulfate transport via ABC system (SULabc), EC 3.6.3.25
   ATP [cytosol] + H2O [cytosol] + Sulfate [extracellular space] => ADP [cytosol] + H+ [cytosol] + Phosphate [cytosol] + Sulfate [cytosol]
   Genes: WP_084579307.1

52. Thymidine transport in via proton symport (THMDt2)
   H+ [extracellular space] + Thymidine [extracellular space] => H+ [cytosol] + Thymidine [cytosol]
   Genes: WP_084582764.1

53. Thiosulfate transport via ABC system (TSULabc), EC 3.6.3.25
   ATP [cytosol] + H2O [cytosol] + Thiosulfate [extracellular space] => ADP [cytosol] + H+ [cytosol] + Phosphate [cytosol] + Thiosulfate [cytosol]
   Genes: WP_084579307.1

54. Urate permease (URATEt_1)
   H+ [extracellular space] + Urate [extracellular space] <=> H+ [cytosol] + Urate [cytosol]
   Genes: WP_084580050.1

55. Xanthine transport in via proton symport (XANt2)
   H+ [extracellular space] + Xanthine [extracellular space] => H+ [cytosol] + Xanthine [cytosol]
   Genes: WP_084580050.1

56. Xylotriose ABC transport (XYL3abc)
   ATP [cytosol] + H2O [cytosol] + Xylotriose [extracellular space] => ADP [cytosol] + H+ [cytosol] + Phosphate [cytosol] + Xylotriose [cytosol]

57. Oligo-xylan ABC transport (XYLANabc)
   ATP [cytosol] + H2O [cytosol] + Xylan (4 backbone units, 1 glcur side chain) [extracellular space] => ADP [cytosol] + H+ [cytosol] + Phosphate [cytosol] + Xylan (4 backbone units, 1 glcur side chain) [cytosol]

58. Xylobiose ABC transport (XYLBabc)
   ATP [cytosol] + H2O [cytosol] + Xylobiose [extracellular space] => ADP [cytosol] + H+ [cytosol] + Phosphate [cytosol] + Xylobiose [cytosol]

59. D-xylose transport in via proton symport (XYLt2)
   H+ [extracellular space] + D-Xylose [extracellular space] => H+ [cytosol] + D-Xylose [cytosol]
   Genes: WP_084583401.1

60. Citrate transport in via Zn complex (CITt15)
   Citrate [extracellular space] + H+ [extracellular space] + Zinc [extracellular space] => Citrate [cytosol] + H+ [cytosol] + Zinc [cytosol]

61. Zinc transport out via antiport (ZN2t4)
   Zinc [cytosol] + H+ [extracellular space] + Potassium [extracellular space] => H+ [cytosol] + Potassium [cytosol] + Zinc [extracellular space]
   Genes: WP_084582564.1

Genes: WP_084581662.1, WP_084583442.1, WP_084583514.1, WP_084582764.1, WP_084579091.1, WP_084579937.1, WP_084583541.1, WP_084580893.1, WP_084582271.1, WP_084582457.1, WP_084581944.1, WP_084582996.1, WP_084583055.1, WP_084582855.1, WP_084583068.1, WP_084583744.1, WP_084582744.1, WP_084583507.1, WP_084584217.1, WP_084583474.1, WP_084582484.1, WP_084580914.1, WP_084583681.1, WP_084584468.1, WP_084584508.1, WP_084581423.1, WP_084581978.1, WP_084583172.1, WP_084579307.1, WP_084580050.1, WP_084583401.1, WP_084582564.1